Protein homeostasis > ubiquitin-proteasome system > ubiquitin-fold protein conjugation > MUB conjugation > conjugation E2 protein
Durio zibethinus, MapMan bin assignment (PLAZA 5.0)

Identifier: 19.2.2.5.2
Parent bin: Protein homeostasis > ubiquitin-proteasome system > ubiquitin-fold protein conjugation > MUB conjugation

Genes assigned to this bin (20):
Duzib205G0547, Duzib151G1004, Duzib132G1082, Duzib205G2053, Duzib084G0658, Duzib084G0211, Duzib212G0856, Duzib170G1126, Duzib138G0711, Duzib133G0927, Duzib068G0181, Duzib268G1104, Duzib170G1162, Duzib068G0719, Duzib187G1497, Duzib168G0805, Duzib268G0154, Duzib052G0663, Duzib213G1044, Duzib211G0599
